# RNA biosynthesis > organelle machinery > RNA polymerase activities > plastid-encoded RNA polymerase (PEP) complex > essential co-factor components > component PAP4/FSD3

Organism: Cardamine hirsuta
Source: MapMan bin assignment (PLAZA 5.0)

Genes assigned to this bin (1):
- CARHR190230

Identifier: 15.6.1.2.2.4
Parent bin: RNA biosynthesis > organelle machinery > RNA polymerase activities > plastid-encoded RNA polymerase (PEP) complex > essential co-factor components
